Organism: Odoribacter laneus YIT 12061. Proteins placed by automatic annotation (unreviewed entries).

Other members. Genes: lspA (HMPREF9449_02729, H1DKE3)

Pathway: lipoprotein biosynthesis (signal peptide cleavage) (protein modification) in Odoribacter laneus YIT 12061.
